IMP biosynthesis via de novo pathway in Bifidobacterium scardovii

Class: Purine metabolism. Proteins placed by automatic annotation (unreviewed entries).

Sub-pathway: IMP from 5-formamido-1-(5-phospho-D-ribosyl)imidazole-4-carboxamide
Step 1 of 1: IMP cyclohydrolase (EC 3.5.4.10); phosphoribosylaminoimidazolecarboxamide formyltransferase (EC 2.1.2.3). Genes: purH (BSCA_0955, A0A087DHY7)
  IMP + H2O = 5-formamido-1-(5-phospho-D-ribosyl)imidazole-4-carboxamide [RHEA:18445]
  (6R)-10-formyltetrahydrofolate + 5-amino-1-(5-phospho-beta-D-ribosyl)imidazole-4-carboxamide = 5-formamido-1-(5-phospho-D-ribosyl)imidazole-4-carboxamide + (6S)-5,6,7,8-tetrahydrofolate [RHEA:22192]

Sub-pathway: N(1)-(5-phospho-D-ribosyl)glycinamide from 5-phospho-alpha-D-ribose 1-diphosphate
Step 1 of 2: amidophosphoribosyltransferase (EC 2.4.2.14). Genes: purF (BSCA_2077, A0A087D785)
  5-phospho-beta-D-ribosylamine + L-glutamate + diphosphate = 5-phospho-alpha-D-ribose 1-diphosphate + L-glutamine + H2O [RHEA:14905]
Step 2 of 2: phosphoribosylamine--glycine ligase (EC 6.3.4.13). Genes: purD (BSCA_2079, A0A087D787)
  5-phospho-beta-D-ribosylamine + glycine + ATP = N(1)-(5-phospho-beta-D-ribosyl)glycinamide + ADP + phosphate + H(+) [RHEA:17453]

Sub-pathway: N(2)-formyl-N(1)-(5-phospho-D-ribosyl)glycinamide from N(1)-(5-phospho-D-ribosyl)glycinamide (formate route)
Step 1 of 1: phosphoribosylglycinamide formyltransferase 2 (EC 6.3.1.21). Genes: purT (BSCA_2048, A0A087D759)
  N(1)-(5-phospho-beta-D-ribosyl)glycinamide + formate + ATP = N(2)-formyl-N(1)-(5-phospho-beta-D-ribosyl)glycinamide + ADP + phosphate + H(+) [RHEA:24829]

Sub-pathway: 5-amino-1-(5-phospho-D-ribosyl)imidazole from N(2)-formyl-N(1)-(5-phospho-D-ribosyl)glycinamide
Step 2 of 2: phosphoribosylformylglycinamidine cyclo-ligase (EC 6.3.3.1). Genes: purM (BSCA_2078, A0A087D786)
  2-formamido-N(1)-(5-O-phospho-beta-D-ribosyl)acetamidine + ATP = 5-amino-1-(5-phospho-beta-D-ribosyl)imidazole + ADP + phosphate + H(+) [RHEA:23032]

Sub-pathway: 5-amino-1-(5-phospho-D-ribosyl)imidazole-4-carboxylate from 5-amino-1-(5-phospho-D-ribosyl)imidazole (N5-CAIR route)
Step 1 of 2: 5-(carboxyamino)imidazole ribonucleotide synthase (EC 6.3.4.18). Genes: purK (BSCA_2107, A0A087D7B3)
  5-amino-1-(5-phospho-beta-D-ribosyl)imidazole + hydrogencarbonate + ATP = 5-carboxyamino-1-(5-phospho-D-ribosyl)imidazole + ADP + phosphate + 2 H(+) [RHEA:19317]
Step 2 of 2: 5-(carboxyamino)imidazole ribonucleotide mutase (EC 5.4.99.18). Genes: purE (BSCA_2108, A0A087D7B4)
  5-carboxyamino-1-(5-phospho-D-ribosyl)imidazole + H(+) = 5-amino-1-(5-phospho-D-ribosyl)imidazole-4-carboxylate [RHEA:13193]

Sub-pathway: 5-amino-1-(5-phospho-D-ribosyl)imidazole-4-carboxamide from 5-amino-1-(5-phospho-D-ribosyl)imidazole-4-carboxylate
Step 1 of 2: phosphoribosylaminoimidazolesuccinocarboxamide synthase (EC 6.3.2.6). Genes: purC (BSCA_2058, A0A087D769)
  5-amino-1-(5-phospho-D-ribosyl)imidazole-4-carboxylate + L-aspartate + ATP = (2S)-2-[5-amino-1-(5-phospho-beta-D-ribosyl)imidazole-4-carboxamido]succinate + ADP + phosphate + 2 H(+) [RHEA:22628]
